Amino acid metabolism > biosynthesis > shikimate family > phenylalanine and tyrosine > chorismate mutase
Cyanidioschyzon merolae, MapMan bin assignment (Mercator4 X4, Ensembl Plants 39)

Identifier: 4.1.5.2.1
Parent bin: Amino acid metabolism > biosynthesis > shikimate family > phenylalanine and tyrosine

Genes assigned to this bin (1):
- CYME_CMQ210C (chorismate mutase)
